Organism: Mola mola. Proteins placed by automatic annotation (unreviewed entries).

Other members. Genes: ENSMMOG00000000361.1 (A0A3Q3VIM8), ENSMMOG00000001694.1 (A0A3Q3VNM7), ENSMMOG00000008249.1 (A0A3Q3W8Q0), ENSMMOG00000021620.1 (A0A3Q3XHR5), ENSMMOG00000000425.1 (A0A3Q4A9I1)

Pathway: protein sumoylation (protein modification) in Mola mola.
